Pathway: Lipoic acid metabolism - Fictibacillus arsenicus
KEGG pathway far00785
Organism: Fictibacillus arsenicus (Prokaryotes > Bacteria > Bacilli > Fictibacillus)
The steps and any description are KEGG's general ones. This genome's genes are matched to them by orthology.
Class: Metabolism > Metabolism of cofactors and vitamins

## Pyruvate oxidation, pyruvate => acetyl-CoA (module M00307, complete in this genome)
1) Pyruvate + Thiamin diphosphate => 2-(alpha-Hydroxyethyl)thiamine diphosphate. Pyruvate + Thiamin diphosphate <=> 2-(alpha-Hydroxyethyl)thiamine diphosphate + CO2 (R00014, EC 1.2.4.1). Catalysed by pyruvate dehydrogenase E1 component subunit alpha: ABE41_008895; pyruvate dehydrogenase E1 component subunit beta: ABE41_008900.
2) 2-(alpha-Hydroxyethyl)thiamine diphosphate + Enzyme N6-(lipoyl)lysine <=> [Dihydrolipoyllysine-residue acetyltransferase] S-acetyldihydrolipoyllysine + Thiamin diphosphate (R03270, EC 1.2.4.1). Catalysed by pyruvate dehydrogenase E1 component subunit alpha: ABE41_008895; pyruvate dehydrogenase E1 component subunit beta: ABE41_008900.
3) [Dihydrolipoyllysine-residue acetyltransferase] S-acetyldihydrolipoyllysine => Acetyl-CoA + Enzyme N6-(dihydrolipoyl)lysine. Acetyl-CoA + Enzyme N6-(dihydrolipoyl)lysine <=> CoA + [Dihydrolipoyllysine-residue acetyltransferase] S-acetyldihydrolipoyllysine (R02569, EC 2.3.1.12). Catalysed by pyruvate dehydrogenase E2 component (dihydrolipoyllysine-residue acetyltransferase): ABE41_008905.
  Alternative to steps 1-3: Pyruvate => Acetyl-CoA. Pyruvate + CoA + NAD+ <=> Acetyl-CoA + CO2 + NADH + H+ (R00209, EC 1.2.1.104). Catalysed by pyruvate dehydrogenase E1 component subunit alpha: ABE41_008895; pyruvate dehydrogenase E1 component subunit beta: ABE41_008900; dihydrolipoyl dehydrogenase: ABE41_003935, ABE41_008910, ABE41_012455; pyruvate dehydrogenase E2 component (dihydrolipoyllysine-residue acetyltransferase): ABE41_008905.
4) Enzyme N6-(dihydrolipoyl)lysine <=> Enzyme N6-(lipoyl)lysine. Enzyme N6-(dihydrolipoyl)lysine + NAD+ <=> Enzyme N6-(lipoyl)lysine + NADH + H+ (R07618, EC 1.8.1.4). Catalysed by dihydrolipoyl dehydrogenase: ABE41_003935, ABE41_008910, ABE41_012455.

## Glycine cleavage system (module M00621, complete in this genome)
1) Glycine + Lipoylprotein <=> [Protein]-S8-aminomethyldihydrolipoyllysine + CO2 (R03425, EC 1.4.4.2). Catalysed by glycine cleavage system P protein (glycine dehydrogenase) subunit 1: ABE41_012690; glycine cleavage system P protein (glycine dehydrogenase) subunit 2: ABE41_012685.
2) [Protein]-S8-aminomethyldihydrolipoyllysine + Tetrahydrofolate <=> Dihydrolipoylprotein + 5,10-Methylenetetrahydrofolate + Ammonia (R04125, EC 2.1.2.10). Catalysed by glycine cleavage system T protein (aminomethyltransferase): ABE41_012695.
3) Dihydrolipoylprotein <=> Lipoylprotein. Dihydrolipoylprotein + NAD+ <=> Lipoylprotein + NADH + H+ (R03815, EC 1.8.1.4). Catalysed by dihydrolipoyl dehydrogenase: ABE41_003935, ABE41_008910, ABE41_012455.
4) From the substrate of step 2: Glycine + Tetrahydrofolate => Ammonia + 5,10-Methylenetetrahydrofolate. Glycine + Tetrahydrofolate + NAD+ <=> 5,10-Methylenetetrahydrofolate + Ammonia + CO2 + NADH + H+ (R01221, EC 1.4.1.27). Catalysed by glycine cleavage system P protein (glycine dehydrogenase) subunit 1: ABE41_012690; glycine cleavage system P protein (glycine dehydrogenase) subunit 2: ABE41_012685; dihydrolipoyl dehydrogenase: ABE41_003935, ABE41_008910, ABE41_012455; glycine cleavage system T protein (aminomethyltransferase): ABE41_012695; glycine cleavage system H protein: ABE41_015785.

## Lipoic acid biosynthesis, animals and bacteria, octanoyl-ACP => dihydrolipoyl-H => dihydrolipoyl-E2 (module M00883, complete in this genome)
1) Octanoyl-[acp] => [Glycine cleavage system H]-N6-octanoyl-L-lysine. Octanoyl-[acp] + Glycine cleavage system H <=> [Glycine cleavage system H]-N6-octanoyl-L-lysine + Acyl-carrier protein (R12428, EC 2.3.1.181). Catalysed by lipoyl(octanoyl) transferase: ABE41_012675.
2) [Glycine cleavage system H]-N6-octanoyl-L-lysine => Dihydrolipoylprotein. [Glycine cleavage system H]-N6-octanoyl-L-lysine + [Fe-S] cluster scaffold protein carrying a [4Fe-4S]2+ cluster + 2 S-Adenosyl-L-methionine + 2 Reduced [2Fe-2S] ferredoxin + 8 H+ <=> Dihydrolipoylprotein + [Fe-S] cluster scaffold protein + 2 Hydrogen sulfide + 4 Fe2+ + 2 L-Methionine + 2 5'-Deoxyadenosine + 2 Oxidized [2Fe-2S] ferredoxin (R12424, EC 2.8.1.8). Catalysed by lipoyl synthase: ABE41_015620.
3) Dihydrolipoylprotein => Enzyme N6-(dihydrolipoyl)lysine. Dihydrolipoylprotein + Lipoyl-carrier protein E2 <=> Glycine cleavage system H + Enzyme N6-(dihydrolipoyl)lysine (R12432, EC 2.3.1.204). Catalysed by lipoyl-[GcvH]:protein N-lipoyltransferase: ABE41_019580.

## Further reactions
  [Lipoyl-carrier protein E2]-N6-octanoyl-L-lysine => Enzyme N6-(dihydrolipoyl)lysine. [Lipoyl-carrier protein E2]-N6-octanoyl-L-lysine + [Fe-S] cluster scaffold protein carrying a [4Fe-4S]2+ cluster + 2 S-Adenosyl-L-methionine + 2 Reduced [2Fe-2S] ferredoxin + 8 H+ <=> Enzyme N6-(dihydrolipoyl)lysine + [Fe-S] cluster scaffold protein + 2 Hydrogen sulfide + 4 Fe2+ + 2 L-Methionine + 2 5'-Deoxyadenosine + 2 Oxidized [2Fe-2S] ferredoxin (R12423, EC 2.8.1.8). Catalysed by lipoyl synthase: ABE41_015620.
  Links Enzyme N6-(dihydrolipoyl)lysine + 2-Methylpropanoyl-CoA and [Dihydrolipoyllysine-residue (2-methylpropanoyl)transferase] S-(2-methylpropanoyl)dihydrolipoyllysine. 2-Methylpropanoyl-CoA + Enzyme N6-(dihydrolipoyl)lysine <=> CoA + [Dihydrolipoyllysine-residue (2-methylpropanoyl)transferase] S-(2-methylpropanoyl)dihydrolipoyllysine (R02662, EC 2.3.1.168). Catalysed by 2-oxoisovalerate dehydrogenase E2 component (dihydrolipoyl transacylase): ABE41_003930, ABE41_012440.
  Links Enzyme N6-(dihydrolipoyl)lysine + (S)-2-Methylbutanoyl-CoA and [Dihydrolipoyllysine-residue (2-methylpropanoyl)transferase] S-(2-methylbutanoyl)dihydrolipoyllysine. (S)-2-Methylbutanoyl-CoA + Enzyme N6-(dihydrolipoyl)lysine <=> CoA + [Dihydrolipoyllysine-residue (2-methylpropanoyl)transferase] S-(2-methylbutanoyl)dihydrolipoyllysine (R03174, EC 2.3.1.168). Catalysed by 2-oxoisovalerate dehydrogenase E2 component (dihydrolipoyl transacylase): ABE41_003930, ABE41_012440.
  Links Enzyme N6-(dihydrolipoyl)lysine + 3-Methylbutanoyl-CoA and [Dihydrolipoyllysine-residue (2-methylpropanoyl)transferase] S-(3-methylbutanoyl)dihydrolipoyllysine. 3-Methylbutanoyl-CoA + Enzyme N6-(dihydrolipoyl)lysine <=> CoA + [Dihydrolipoyllysine-residue (2-methylpropanoyl)transferase] S-(3-methylbutanoyl)dihydrolipoyllysine (R04097, EC 2.3.1.168). Catalysed by 2-oxoisovalerate dehydrogenase E2 component (dihydrolipoyl transacylase): ABE41_003930, ABE41_012440.
  2-Oxoglutarate + Thiamin diphosphate => 3-Carboxy-1-hydroxypropyl-ThPP. 2-Oxoglutarate + Thiamin diphosphate <=> 3-Carboxy-1-hydroxypropyl-ThPP + CO2 (R00621, EC 1.2.4.2). Catalysed by 2-oxoglutarate dehydrogenase E1 component: ABE41_010955.
  3-Carboxy-1-hydroxypropyl-ThPP + Enzyme N6-(lipoyl)lysine <=> [Dihydrolipoyllysine-residue succinyltransferase] S-succinyldihydrolipoyllysine + Thiamin diphosphate (R03316, EC 1.2.4.2). Catalysed by 2-oxoglutarate dehydrogenase E1 component: ABE41_010955.
  Links Thiamin diphosphate + 3-Methyl-2-oxobutanoic acid and 2-Methyl-1-hydroxypropyl-ThPP. 3-Methyl-2-oxobutanoic acid + Thiamin diphosphate <=> 2-Methyl-1-hydroxypropyl-ThPP + CO2 (R07599, EC 1.2.4.4). Catalysed by 2-oxoisovalerate dehydrogenase E1 component subunit alpha: ABE41_003920, ABE41_012450; 2-oxoisovalerate dehydrogenase E1 component subunit beta: ABE41_003925, ABE41_012445.
  Links 2-Methyl-1-hydroxypropyl-ThPP + Enzyme N6-(lipoyl)lysine and Thiamin diphosphate + [Dihydrolipoyllysine-residue (2-methylpropanoyl)transferase] S-(2-methylpropanoyl)dihydrolipoyllysine. 2-Methyl-1-hydroxypropyl-ThPP + Enzyme N6-(lipoyl)lysine <=> [Dihydrolipoyllysine-residue (2-methylpropanoyl)transferase] S-(2-methylpropanoyl)dihydrolipoyllysine + Thiamin diphosphate (R07600, EC 1.2.4.4). Catalysed by 2-oxoisovalerate dehydrogenase E1 component subunit alpha: ABE41_003920, ABE41_012450; 2-oxoisovalerate dehydrogenase E1 component subunit beta: ABE41_003925, ABE41_012445.
  Links Thiamin diphosphate + 4-Methyl-2-oxopentanoate and 3-Methyl-1-hydroxybutyl-ThPP. 4-Methyl-2-oxopentanoate + Thiamin diphosphate <=> 3-Methyl-1-hydroxybutyl-ThPP + CO2 (R07601, EC 1.2.4.4). Catalysed by 2-oxoisovalerate dehydrogenase E1 component subunit alpha: ABE41_003920, ABE41_012450; 2-oxoisovalerate dehydrogenase E1 component subunit beta: ABE41_003925, ABE41_012445.
  Links 3-Methyl-1-hydroxybutyl-ThPP + Enzyme N6-(lipoyl)lysine and Thiamin diphosphate + [Dihydrolipoyllysine-residue (2-methylpropanoyl)transferase] S-(3-methylbutanoyl)dihydrolipoyllysine. 3-Methyl-1-hydroxybutyl-ThPP + Enzyme N6-(lipoyl)lysine <=> [Dihydrolipoyllysine-residue (2-methylpropanoyl)transferase] S-(3-methylbutanoyl)dihydrolipoyllysine + Thiamin diphosphate (R07602, EC 1.2.4.4). Catalysed by 2-oxoisovalerate dehydrogenase E1 component subunit alpha: ABE41_003920, ABE41_012450; 2-oxoisovalerate dehydrogenase E1 component subunit beta: ABE41_003925, ABE41_012445.
  Links Thiamin diphosphate + (S)-3-Methyl-2-oxopentanoic acid and 2-Methyl-1-hydroxybutyl-ThPP. (S)-3-Methyl-2-oxopentanoic acid + Thiamin diphosphate <=> 2-Methyl-1-hydroxybutyl-ThPP + CO2 (R07603, EC 1.2.4.4). Catalysed by 2-oxoisovalerate dehydrogenase E1 component subunit alpha: ABE41_003920, ABE41_012450; 2-oxoisovalerate dehydrogenase E1 component subunit beta: ABE41_003925, ABE41_012445.
  Links 2-Methyl-1-hydroxybutyl-ThPP + Enzyme N6-(lipoyl)lysine and Thiamin diphosphate + [Dihydrolipoyllysine-residue (2-methylpropanoyl)transferase] S-(2-methylbutanoyl)dihydrolipoyllysine. 2-Methyl-1-hydroxybutyl-ThPP + Enzyme N6-(lipoyl)lysine <=> [Dihydrolipoyllysine-residue (2-methylpropanoyl)transferase] S-(2-methylbutanoyl)dihydrolipoyllysine + Thiamin diphosphate (R07604, EC 1.2.4.4). Catalysed by 2-oxoisovalerate dehydrogenase E1 component subunit alpha: ABE41_003920, ABE41_012450; 2-oxoisovalerate dehydrogenase E1 component subunit beta: ABE41_003925, ABE41_012445.
  [Dihydrolipoyllysine-residue succinyltransferase] S-glutaryldihydrolipoyllysine => Enzyme N6-(dihydrolipoyl)lysine + Glutaryl-CoA. Glutaryl-CoA + Enzyme N6-(dihydrolipoyl)lysine <=> CoA + [Dihydrolipoyllysine-residue succinyltransferase] S-glutaryldihydrolipoyllysine (R02571, EC 2.3.1.61). Catalysed by 2-oxoglutarate dehydrogenase E2 component (dihydrolipoamide succinyltransferase): ABE41_010960.
  [Dihydrolipoyllysine-residue succinyltransferase] S-succinyldihydrolipoyllysine => Succinyl-CoA + Enzyme N6-(dihydrolipoyl)lysine. Succinyl-CoA + Enzyme N6-(dihydrolipoyl)lysine <=> CoA + [Dihydrolipoyllysine-residue succinyltransferase] S-succinyldihydrolipoyllysine (R02570, EC 2.3.1.61). Catalysed by 2-oxoglutarate dehydrogenase E2 component (dihydrolipoamide succinyltransferase): ABE41_010960.
  (R)-Lipoate => Lipoyl-AMP. ATP + (R)-Lipoate <=> Diphosphate + Lipoyl-AMP (R07770, EC 6.3.1.20). Catalysed by lipoate---protein ligase: ABE41_003810.
  Octanoic acid => [Lipoyl-carrier protein E2]-N6-octanoyl-L-lysine. ATP + Octanoic acid + Lipoyl-carrier protein E2 <=> [Lipoyl-carrier protein E2]-N6-octanoyl-L-lysine + AMP + Diphosphate (R12429, EC 6.3.1.20). Catalysed by lipoate---protein ligase: ABE41_003810.
  (R)-Lipoate => Lipoylprotein. ATP + (R)-Lipoate + Glycine cleavage system H <=> Lipoylprotein + AMP + Diphosphate (R12433, EC 6.3.1.20). Catalysed by lipoate---protein ligase: ABE41_003810.
  Dihydrolipoate => Dihydrolipoyl-AMP. ATP + Dihydrolipoate <=> Dihydrolipoyl-AMP + Diphosphate (R12434). Catalysed by lipoate---protein ligase: ABE41_003810.
  (R)-Lipoate => Enzyme N6-(lipoyl)lysine. ATP + (R)-Lipoate + Lipoyl-carrier protein E2 <=> Enzyme N6-(lipoyl)lysine + AMP + Diphosphate (R12449, EC 6.3.1.20). Catalysed by lipoate---protein ligase: ABE41_003810.

## Modules complete in this genome
  Glycine cleavage system (M00621)
  Pyruvate oxidation, pyruvate => acetyl-CoA (M00307)
  Lipoic acid biosynthesis, animals and bacteria, octanoyl-ACP => dihydrolipoyl-H => dihydrolipoyl-E2 (M00883)
